Organism: Hordeum vulgare
Source: MapMan bin assignment (PLAZA 5.0)

Genes assigned to this bin (1):
- Horvu_MOREX_1H01G280100

MapMan bin: Lipid metabolism > glycerolipid biosynthesis > phosphatidate > plastidial phosphatidate biosynthesis > lysophosphatidate acyltransferase (ATS2)
Identifier: 5.2.1.1.3
Parent bin: Lipid metabolism > glycerolipid biosynthesis > phosphatidate > plastidial phosphatidate biosynthesis
